One subsystem of iMB155 (Luthey-Schulten-Lab/Minimal_Cell), a genome-scale metabolic model of synthetic bacterium JCVI-Syn3A: 10 reactions and 10 genes.
The model file names no subsystems; reactions are grouped by the subsystem or pathway that their identifiers have in BiGG, VMH, KEGG or MetaCyc, so a group may be only a fragment of its pathway.

reaction | equation | compartment | EC | gene rule | PMID
Glucose-6-phosphate isomerase | D-Glucose 6-phosphate <=> D-Fructose 6-phosphate | cytosol | 5.3.1.9 | MMSYN1_0445 | -
Phosphofructokinase | ATP + D-Fructose 6-phosphate => ADP + D-Fructose 1,6-bisphosphate + H+ | cytosol | 2.7.1.11 | MMSYN1_0220 | -
Fructose-bisphosphate aldolase | D-Fructose 1,6-bisphosphate <=> Dihydroxyacetone phosphate + Glyceraldehyde 3-phosphate | cytosol | 4.1.2.13 | MMSYN1_0131 | -
Triose-phosphate isomerase | Dihydroxyacetone phosphate <=> Glyceraldehyde 3-phosphate | cytosol | 5.3.1.1 | MMSYN1_0727 | -
Glyceraldehyde-3-phosphate dehydrogenase | Glyceraldehyde 3-phosphate + NAD+ + Phosphate <=> 3-Phospho-D-glyceroyl phosphate + H+ + NADH | cytosol | 1.2.1.12, 1.2.1.59 | MMSYN1_0607 | -
Phosphoglycerate kinase | 3-Phospho-D-glyceroyl phosphate + ADP <=> 3-Phospho-D-glycerate + ATP | cytosol | 2.7.2.3 | MMSYN1_0606 | -
Phosphoglycerate mutase | 3-Phospho-D-glycerate <=> D-Glycerate 2-phosphate | cytosol | 5.4.2.1, 5.4.2.11, 5.4.2.12 | MMSYN1_0729 | -
Enolase | D-Glycerate 2-phosphate <=> H2O + Phosphoenolpyruvate | cytosol | 4.2.1.11 | MMSYN1_0213 | -
Pyruvate kinase | ADP + H+ + Phosphoenolpyruvate => ATP + Pyruvate | cytosol | 2.7.1.40 | MMSYN1_0221 | -
L-lactate dehydrogenase | H+ + NADH + Pyruvate <=> L-Lactate + NAD+ | cytosol | 1.1.1.27 | MMSYN1_0475 | -

Genes: MMSYN1_0445, MMSYN1_0220, MMSYN1_0131, MMSYN1_0727, MMSYN1_0607, MMSYN1_0606, MMSYN1_0729, MMSYN1_0213, MMSYN1_0221, MMSYN1_0475

Subsystem: Glycolysis / Gluconeogenesis